# Solute transport > channels > anion channel (SLAC)

Organism: Capsicum annuum
Source: MapMan bin assignment (PLAZA 5.0)

Genes assigned to this bin (6):
CAN.G926.7, CAN.G97.44, CAN.G630.28, CAN.G851.19, CAN.G198.12, CAN.G608.16

Identifier: 24.3.10
Parent bin: Solute transport > channels
